Coenzyme F420 biosynthesis in Halopiger xanaduensis SH-6

Class: Cofactor biosynthesis. Proteins placed by automatic annotation (unreviewed entries).

Member: coenzyme F420-1:gamma-L-glutamate ligase (EC 6.3.2.34); coenzyme F420-0:L-glutamate ligase (EC 6.3.2.31). Genes: cofE (Halxa_3409, F8D8V7)
  oxidized coenzyme F420-1 + GTP + L-glutamate = oxidized coenzyme F420-2 + GDP + phosphate + H(+) [RHEA:30523]
  oxidized coenzyme F420-0 + GTP + L-glutamate = oxidized coenzyme F420-1 + GDP + phosphate + H(+) [RHEA:30555]
Member: 2-phospho-L-lactate guanylyltransferase (EC 2.7.7.68). Genes: cofC (Halxa_1898, F8D7M2)
  (2S)-2-phospholactate + GTP + H(+) = (2S)-lactyl-2-diphospho-5'-guanosine + diphosphate [RHEA:63424]
Member: 2-phospho-L-lactate transferase (EC 2.7.8.28). Genes: cofD (Halxa_2708, F8D340)
  (2S)-lactyl-2-diphospho-5'-guanosine + 7,8-didemethyl-8-hydroxy-5-deazariboflavin = oxidized coenzyme F420-0 + GMP + H(+) [RHEA:63444]
